Organism: Miscanthus sinensis
Source: MapMan bin assignment (PLAZA 5.0)

Genes assigned to this bin (62):
Misin04G164800, Misin04G129200, Misin16G066400, Misin17G080300, Misin05G134300, Misin04G057000, Misin01G137200, Misin10G145200, Misin06G117500, Misin11G242900, Misin02G032700, Misin18G150300, MisinT588300, Misin19G170500, Misin05G011700, Misin10G079800, Misin07G531900, Misin17G096000, Misin05G037800, Misin07G098800, Misin05G218300, Misin02G073600, Misin04G257000, Misin06G251400, Misin16G224500,
Misin06G217400, Misin01G048800, Misin02G138200, Misin09G096000, Misin08G073900, Misin03G048300, Misin13G002800, Misin09G095900, Misin02G138400, Misin18G177900, Misin16G093100, Misin07G542600, MisinT380600, MisinT379100, Misin05G061500, Misin01G080900, Misin15G168100, Misin12G254800, Misin15G168200, Misin08G069500, Misin06G027100, Misin08G329700, Misin16G080100, Misin19G055800, Misin14G154600,
Misin17G237800, Misin14G147400, Misin17G207400, Misin08G316100, Misin06G038300, Misin05G271700, Misin18G056900, Misin13G100100, Misin10G079700, Misin19G256800, Misin03G240400, Misin01G137000

MapMan bin: Phytohormone action > auxin > perception and signal transduction > transcriptional repressor (IAA/AUX)
Identifier: 11.2.2.2
Parent bin: Phytohormone action > auxin > perception and signal transduction
